Organism: Punica granatum
Source: MapMan bin assignment (PLAZA 5.0)

Genes assigned to this bin (14):
PGR142G1905, PGR083G2633, PGR119G1693, PGR119G1255, PGR083G2803, PGR044G1563, PGR102G2160, PGR042G1788, PGR044G2154, PGR119G1965, PGR083G0603, PGR042G3818, PGR083G0412, PGR031G1660

MapMan bin: Solute transport > carrier-mediated transport > APC superfamily > AAAP family > amino acid transporter (LHT)
Identifier: 24.2.3.4.2
Parent bin: Solute transport > carrier-mediated transport > APC superfamily > AAAP family
